Protein lipoylation via exogenous pathway in Fictibacillus arsenicus

Class: Protein modification. Proteins placed by automatic annotation (unreviewed entries).

Sub-pathway: protein N(6)-(lipoyl)lysine from lipoate
Step 1 of 2: lipoate--protein ligase (EC 6.3.1.20). Genes: ABE41_003810 (A0A1B1Z1E8)
  L-lysyl-[lipoyl-carrier protein] + (R)-lipoate + ATP = N(6)-[(R)-lipoyl]-L-lysyl-[lipoyl-carrier protein] + AMP + diphosphate + H(+) [RHEA:49288]
